EMBL GEMs Marivirga tractuosa DSM 4126: Pyruvate metabolism
Organism: Marivirga tractuosa DSM 4126
3 reactions and 2 genes.
The model file names no subsystems; reactions are grouped by the subsystem or pathway that their identifiers have in BiGG, VMH, KEGG or MetaCyc, so a group may be only a fragment of its pathway.

- Acetate + ATP + CoA -> Acetyl-CoA + AMP + Diphosphate in the cytosol. Acetyl-CoA synthetase (EC 6.2.1.1), encoded by WP_013454051.1.
- Acetaldehyde + H+ + NADH -> Ethanol + NAD+ in the cytosol. Alcohol dehydrogenase  reverse rxn  acetaldehyde   ethanol (EC 1.1.1.71), encoded by WP_013452277.1.
- Ethanol + NAD+ <-> Acetaldehyde + H+ + NADH in the cytosol. Alcohol dehydrogenase (ethanol) (EC 1.1.1.71), encoded by WP_013452277.1.